MapMan bin: Coenzyme metabolism > chlorophyll metabolism > chlorophyll biosynthesis > de novo phytyl-diphosphate biosynthesis
Species: Asparagus officinalis
Database: MapMan bin assignment (PLAZA 5.0)
Identifier: 7.13.1.8
Parent bin: Coenzyme metabolism > chlorophyll metabolism > chlorophyll biosynthesis
Child terms with annotated genes: Coenzyme metabolism > chlorophyll metabolism > chlorophyll biosynthesis > de novo phytyl-diphosphate biosynthesis > geranylgeranyl reductase (CHLP) (1)

Coenzyme metabolism > chlorophyll metabolism > chlorophyll biosynthesis > de novo phytyl-diphosphate biosynthesis > geranylgeranyl reductase (CHLP) (1):
evm.TU.AsparagusV1_03.2099.V1.1
